# Commd3
Organism: Mus musculus (translated from human by orthology)
Identifier: Q63829
Protein name: COMM domain-containing protein 3

Regulation collected from pathway and interaction resources:
- Foxp3 (Forkhead box protein P3) regulates transcription of Commd3 [HTRIdb; PMID 20554955]
- Binding partners, no direction known: Ccdc22 [HINT, IntAct; PMID 23563313, 26496610, 30833792, 33961781, 37172566, 38459129]; Ccdc93 [HINT, IntAct; PMID 25355947, 26496610, 30833792, 33961781, 37172566, 38459129]; Commd1 [HINT, HPRD, IntAct, SPIKE; PMID 15799966, 30833792, 33961781, 37172566]; Commd2 [HINT, HuRI, IntAct; PMID 30833792, 33961781, 37172566, 38459129, 32296183]; Commd8 [HINT, IntAct, Lit-BM-17; PMID 30833792, 33961781, 37172566, 38459129, 21900206, 26186194]